Upstream protein: Mavs
Organism: Mus musculus (translated from human by orthology)
Modification: phosphorylation
Evidence: text mining, prediction, high-throughput screens or automatic expansion of pathway diagrams; not curated as such by hand; the effect may be indirect
Protein name: Mitochondrial antiviral-signaling protein

Proteins and sites reported downstream:
- Dnm1l: Ser616 [REACH; PMID 34337844]; Ser622 [REACH; PMID 34337844]
- Irf3: Ser388 [REACH; PMID 22750291]
- Rela: Ser467 [Sparser; PMID 22110409]